AGORA2 Stenotrophomonas rhizophila PCA13: Terpenoid backbone biosynthesis
Organism: Stenotrophomonas rhizophila PCA13
14 reactions and 8 genes.

- Glyceraldehyde 3-phosphate + proton + Pyruvate -> Carbon dioxide + 1-deoxy-D-xylulose 5-phosphate in the cytosol. 1-deoxy-D-xylulose 5-phosphate synthase (EC 4.1.3.37), encoded by g.245260.CDS.1488. MetaNetX MNXR55306.
- 1-deoxy-D-xylulose 5-phosphate + proton + Nicotinamide adenine dinucleotide phosphate - reduced <-> 2-C-methyl-D-erythritol 4-phosphate + Nicotinamide adenine dinucleotide phosphate in the cytosol. 1-deoxy-D-xylulose reductoisomerase, reversible (EC 1.1.1.267), encoded by g.245260.CDS.2575. MetaNetX MNXR1818.
- 2-C-methyl-D-erythritol 4-phosphate + CTP + proton -> 4-(cytidine 5-diphospho)-2-C-methyl-D-erythritol + Diphosphate in the cytosol. 2-C-methyl-D-erythritol 4-phosphate cytidylyltransferase (EC 2.7.7.60), encoded by g.245260.CDS.2066. MetaNetX MNXR69431.
- 4-(cytidine 5-diphospho)-2-C-methyl-D-erythritol + ATP -> 2-phospho-4-(cytidine 5-diphospho)-2-C-methyl-D-erythritol + ADP + proton in the cytosol. 4-(cytidine 5-diphospho)-2-C-methyl-D-erythritol kinase (EC 2.7.1.148), encoded by g.245260.CDS.3944. MetaNetX MNXR1102.
- 2-phospho-4-(cytidine 5-diphospho)-2-C-methyl-D-erythritol -> 2-C-methyl-D-erythritol 2,4-cyclodiphosphate + CMP in the cytosol. 2-C-methyl-D-erythritol 2,4-cyclodiphosphate synthase (EC 4.6.1.12), encoded by g.245260.CDS.2459. MetaNetX MNXR3474.
- 2-C-methyl-D-erythritol 2,4-cyclodiphosphate + Nicotinamide adenine dinucleotide - reduced -> 1-hydroxy-2-methyl-2-(E)-butenyl 4-diphosphate + Water + Nicotinamide adenine dinucleotide in the cytosol. 2C-methyl-D-erythritol 2,4 cyclodiphosphate dehydratase (EC 1.17.7.1), encoded by g.245260.CDS.2284. MetaNetX MNXR55700.
- 1-hydroxy-2-methyl-2-(E)-butenyl 4-diphosphate + proton + Nicotinamide adenine dinucleotide - reduced -> Dimethylallyl diphosphate + Water + Nicotinamide adenine dinucleotide in the cytosol. 1-hydroxy-2-methyl-2-(E)-butenyl 4-diphosphate reductase (dmpp) (EC 1.17.1.2), encoded by g.245260.CDS.2595. MetaNetX MNXR68731.
- 1-hydroxy-2-methyl-2-(E)-butenyl 4-diphosphate + proton + Nicotinamide adenine dinucleotide phosphate - reduced <-> Dimethylallyl diphosphate + Water + Nicotinamide adenine dinucleotide phosphate in the cytosol. 4-hydroxy-3-methylbut-2-enyl diphosphate reductase (NADP), reversible (EC 1.17.1.2), encoded by g.245260.CDS.2595. MetaNetX MNXR71767.
- 1-hydroxy-2-methyl-2-(E)-butenyl 4-diphosphate + proton + Nicotinamide adenine dinucleotide - reduced -> Water + Isopentenyl diphosphate + Nicotinamide adenine dinucleotide in the cytosol. 1-hydroxy-2-methyl-2-(E)-butenyl 4-diphosphate reductase (ipdp) (EC 1.17.1.2), encoded by g.245260.CDS.2595. MetaNetX MNXR55660.
- 2-trans,6-trans,10-trans-geranylgeranyl diphosphate(3-) + Isopentenyl diphosphate -> all-trans-Pentaprenyl diphosphate + Diphosphate in the cytosol. geranylgeranyltranstransferase (EC 2.5.1.81), encoded by g.245260.CDS.2560. MetaNetX MNXR71442.
- Isopentenyl diphosphate + all-trans-Pentaprenyl diphosphate -> all-trans-Hexaprenyl diphosphate + Diphosphate in the cytosol. trans-pentaprenyltranstransferase (EC 2.5.1.90), encoded by g.245260.CDS.2560. MetaNetX MNXR74519.
- all-trans-Hexaprenyl diphosphate + Isopentenyl diphosphate -> all-trans-Heptaprenyl diphosphate + Diphosphate in the cytosol. trans-hexaprenyltranstransferase (EC 2.5.1.30), encoded by g.245260.CDS.2560. MetaNetX MNXR69238.
- all-trans-Heptaprenyl diphosphate + Isopentenyl diphosphate -> all-trans-Octaprenyl diphosphate + Diphosphate in the cytosol. all-trans-Heptaprenyltransferase (EC 2.5.1.90), encoded by g.245260.CDS.2560. MetaNetX MNXR74518.
- 1-hydroxy-2-methyl-2-(E)-butenyl 4-diphosphate + proton + Nicotinamide adenine dinucleotide phosphate - reduced -> Water + Isopentenyl diphosphate + Nicotinamide adenine dinucleotide phosphate in the cytosol. isopentenyl-diphosphateNAD(P)+ oxidoreductase (EC 1.17.1.2), encoded by g.245260.CDS.2595. MetaNetX MNXR57060.

Genes: g.245260.CDS.3944, g.245260.CDS.2595, g.245260.CDS.2575, g.245260.CDS.1488, g.245260.CDS.2560, g.245260.CDS.2284, g.245260.CDS.2459, g.245260.CDS.2066